NAD(+) biosynthesis in Vagococcus teuberi

Class: Cofactor biosynthesis. Proteins placed by automatic annotation (unreviewed entries).

Sub-pathway: nicotinate D-ribonucleotide from nicotinate
Step 1 of 1: nicotinate phosphoribosyltransferase (EC 6.3.4.21). Genes: BHY08_08860 (A0A1J0A8M1)
  5-phospho-alpha-D-ribose 1-diphosphate + nicotinate + ATP + H2O = nicotinate beta-D-ribonucleotide + ADP + phosphate + diphosphate [RHEA:36163]

Sub-pathway: deamido-NAD(+) from nicotinate D-ribonucleotide
Step 1 of 1: nicotinate-nucleotide adenylyltransferase (EC 2.7.7.18). Genes: nadD (BHY08_07415, A0A1J0A6V2)
  nicotinate beta-D-ribonucleotide + ATP + H(+) = deamido-NAD(+) + diphosphate [RHEA:22860]

Sub-pathway: NAD(+) from deamido-NAD(+) (ammonia route)
Step 1 of 1: NAD(+) synthase (EC 6.3.1.5). Genes: nadE (BHY08_03740, A0A1J0A543)
  deamido-NAD(+) + NH4(+) + ATP = AMP + diphosphate + NAD(+) + H(+) [RHEA:21188]
